RNA processing > RNA chaperone activities
Secale cereale, MapMan bin assignment (PLAZA 5.0)

Identifier: 16.7
Parent bin: RNA processing
Child terms with annotated genes: RNA processing > RNA chaperone activities > RNA chaperone (CSP) (4); RNA processing > RNA chaperone activities > RNA chaperone (RZ1) (3); RNA processing > RNA chaperone activities > RNA chaperone (LA/IRP2) (2)

RNA processing > RNA chaperone activities > RNA chaperone (CSP) (4):
GWHGASIY007068, GWHGASIY007050, GWHGASIY007049, GWHGASIY030834

RNA processing > RNA chaperone activities > RNA chaperone (RZ1) (3):
GWHGASIY018183, GWHGASIY018150, GWHGASIY037475

RNA processing > RNA chaperone activities > RNA chaperone (LA/IRP2) (2):
GWHGASIY009620, GWHGASIY009619
